Polyketide sugar unit biosynthesis - Frateuria edaphi
KEGG pathway fed00523
Organism: Frateuria edaphi (Prokaryotes > Bacteria > other Gammaproteobacteria > Frateuria)
The steps and any description are KEGG's general ones. This genome's genes are matched to them by orthology.
Class: Metabolism > Metabolism of terpenoids and polyketides

dTDP-L-Rha biosynthesis, Glc-1P => dTDP-L-Rha (module M00793, complete in this genome):
1. D-Glucose 1-phosphate => dTDP-glucose. dTTP + D-Glucose 1-phosphate <=> Diphosphate + dTDP-glucose (R02328, EC 2.7.7.24). Catalysed by glucose-1-phosphate thymidylyltransferase: rfbA (LQ772_13545).
2. dTDP-glucose => dTDP-4-oxo-6-deoxy-D-glucose. dTDP-glucose <=> dTDP-4-oxo-6-deoxy-D-glucose + H2O (R06513, EC 4.2.1.46). Catalysed by dTDP-glucose 4,6-dehydratase: rfbB (LQ772_13540).
3. dTDP-4-oxo-6-deoxy-D-glucose <=> dTDP-4-dehydro-beta-L-rhamnose (R06514, EC 5.1.3.13). Catalysed by dTDP-4-dehydrorhamnose 3,5-epimerase: rfbC (LQ772_13550).
4. dTDP-4-dehydro-beta-L-rhamnose => dTDP-L-rhamnose. dTDP-L-rhamnose + NADP+ <=> dTDP-4-dehydro-beta-L-rhamnose + NADPH + H+ (R02777, EC 1.1.1.133). Catalysed by dTDP-4-dehydrorhamnose reductase: rfbD (LQ772_13555).

Modules complete in this genome:
  dTDP-L-Rha biosynthesis, Glc-1P => dTDP-L-Rha (M00793)
